Organism: Certhia familiaris. Proteins placed by automatic annotation (unreviewed entries).

Sub-pathway: UMP from uridine
Step 1 of 1: uridine/cytidine kinase (EC 2.7.1.48). Genes: Uckl1 (CERFAM_R13356, A0A851SAF7)
  uridine + ATP = UMP + ADP + H(+) [RHEA:16825]
  cytidine + ATP = CMP + ADP + H(+) [RHEA:24674]
Step 1 of 1: uridine/cytidine kinase (EC 2.7.1.48). Genes: Uck2 (CERFAM_R08562, A0A851RLN8), Uck1 (CERFAM_R11745, A0A851SD20)
  cytidine + ATP = CMP + ADP + H(+) [RHEA:24674]
  uridine + ATP = UMP + ADP + H(+) [RHEA:16825]

Sub-pathway: uracil from uridine (phosphorylase route)
Step 1 of 1: uridine phosphorylase (EC 2.4.2.3); pyrimidine-nucleoside phosphorylase (EC 2.4.2.2). Genes: Upp2 (CERFAM_R05197, A0A851S8D4), Upp1 (CERFAM_R03476, A0A851SHS3)
  uridine + phosphate = alpha-D-ribose 1-phosphate + uracil [RHEA:24388]

Pathway: UMP biosynthesis via salvage pathway (pyrimidine metabolism) in Certhia familiaris.
